Organism: Mus musculus (translated from human by orthology)
Evidence: text mining, prediction, high-throughput screens or automatic expansion of pathway diagrams; not curated as such by hand

Text-mined or predicted regulation:
- Znf263 (Zinc finger protein 263) regulates transcription of [this gene product] [PAZAR, DoRothEA confidence D; PMID 19887448]
- Transcription factors without a cited paper, each regulates transcription of [this gene product]: Egr1 [PAZAR, DoRothEA confidence D]

Target: Iglc4
Identifier: A0A0G2JEK5